# Vesicle trafficking > Golgi-ER retrograde trafficking > vesicle tethering > COG tethering complex > component COG2

Organism: Lotus japonicus
Source: MapMan bin assignment (PLAZA 5.0)

Genes assigned to this bin (1):
- Lj4g0012876

Identifier: 22.2.3.1.2
Parent bin: Vesicle trafficking > Golgi-ER retrograde trafficking > vesicle tethering > COG tethering complex
